AGORA2 Dorea longicatena ERR1022475: Propanoate metabolism
Organism: Dorea longicatena ERR1022475
4 reactions and 7 genes.

1. Acetoacetyl Coenzyme A:Acetate Coa-Transferase, EC 6.2.1.16
   Acetoacetate + ATP + CoA -> Acetoacetyl-CoA + AMP + Diphosphate  (cytosol)
   Genes: ERR1022475.contigs.RAST.CDS.940 and unknown gene

2. 2-Oxobutanoate formate lyase, EC 2.3.1.54
   2-Oxobutanoate + CoA -> Formate + Propanoyl-CoA  (cytosol)
   Genes: ERR1022475.contigs.RAST.CDS.2090 or ERR1022475.contigs.RAST.CDS.2903 or ERR1022475.contigs.RAST.CDS.2580 or ERR1022475.contigs.RAST.CDS.2089

3. Phosphate acetyltransferase, EC 2.3.1.8
   phosphate + Propanoyl-CoA -> CoA + Propanoyl phosphate  (cytosol)
   Genes: ERR1022475.contigs.RAST.CDS.2638

4. Propionate kinase, EC 2.7.2.1
   ADP + Propanoyl phosphate <-> ATP + Propionate  (cytosol)
   Genes: ERR1022475.contigs.RAST.CDS.2639

Genes: ERR1022475.contigs.RAST.CDS.940, ERR1022475.contigs.RAST.CDS.2090, ERR1022475.contigs.RAST.CDS.2903, ERR1022475.contigs.RAST.CDS.2580, ERR1022475.contigs.RAST.CDS.2089, ERR1022475.contigs.RAST.CDS.2639, ERR1022475.contigs.RAST.CDS.2638